Organism: Capsicum annuum
Source: MapMan bin assignment (PLAZA 5.0)

Genes assigned to this bin (17):
CAN.G1119.8, CAN.G128.107, CAN.G162.11, CAN.G1682.23, CAN.G1711.15, CAN.G206.126, CAN.G358.25, CAN.G484.58, CAN.G532.2, CAN.G628.34, CAN.G635.25, CAN.G65.109, CAN.G685.8, CAN.G742.34, CAN.G78.95, CAN.G790.54, CAN.G851.39

MapMan bin: Protein homeostasis > ubiquitin-proteasome system > ubiquitin-fold protein conjugation > ubiquitin conjugation (ubiquitylation) > ubiquitin-conjugating E2 protein (UBC)
Identifier: 19.2.2.1.3
Parent bin: Protein homeostasis > ubiquitin-proteasome system > ubiquitin-fold protein conjugation > ubiquitin conjugation (ubiquitylation)
